EMBL GEMs Streptomyces glaucescens GLA O: Pyrimidine metabolism
Organism: Streptomyces glaucescens GLA O
4 reactions and 3 genes.
The model file names no subsystems; reactions are grouped by the subsystem or pathway that their identifiers have in BiGG, VMH, KEGG or MetaCyc, so a group may be only a fragment of its pathway.

1. DCTP deaminase, EC 3.5.4.13
   CTP + H+ + H2O -> Ammonium + UTP  (cytosol)
   Genes: WP_043502688.1

2. ITP:cytidine 5'-phosphotransferase, EC 2.7.1.48
   Cytidine + ITP -> CMP + H+ + IDP  (cytosol)
   Genes: WP_043505661.1

3. Thymidylate synthase (FAD dependent), EC 2.1.1.148
   DUMP + H+ + 5,10-Methylenetetrahydrofolate + NADPH -> DTMP + NADP+ + 5,6,7,8-Tetrahydrofolate  (cytosol)
   Genes: WP_052413871.1

4. Uridine kinase (ITP:Uridine), EC 2.7.1.48
   ITP + Uridine -> H+ + IDP + UMP  (cytosol)
   Genes: WP_043505661.1

Genes: WP_043502688.1, WP_043505661.1, WP_052413871.1